# RNA biosynthesis > RNA polymerase II-dependent transcription > transcription co-activation > MEDIATOR complex > tail module > component MED2/MED29/MED32

Organism: Aegilops tauschii
Source: MapMan bin assignment (PLAZA 5.0)

Genes assigned to this bin (1):
- AET0Gv20156000

Identifier: 15.3.4.4.3.1
Parent bin: RNA biosynthesis > RNA polymerase II-dependent transcription > transcription co-activation > MEDIATOR complex > tail module
